Exopolysaccharide biosynthesis - Azospirillum ramasamyi
KEGG pathway azm00543
Organism: Azospirillum ramasamyi (Prokaryotes > Bacteria > Alphaproteobacteria > Azospirillum)
The steps and any description are KEGG's general ones. This genome's genes are matched to them by orthology.
Class: Metabolism > Glycan biosynthesis and metabolism

Genes
* DM194_05270: glycosyltransferase WbuB [K03208]
* DM194_22385: glycosyltransferase WbuB [K03208]
* DM194_05250: colanic acid biosynthesis glycosyl transferase [K13683; EC 2.4.-.-]
* DM194_01365: MBOAT family protein [K19294]
* DM194_13480: hypothetical protein [K19294]
* cysE (DM194_01950): serine O-acetyltransferase [K00640; EC 2.3.1.30]
* cysE (DM194_07575): serine O-acetyltransferase [K00640; EC 2.3.1.30]
* cysE (DM194_23175): serine O-acetyltransferase [K00640; EC 2.3.1.30]
* DM194_13760: serine acetyltransferase [K00640; EC 2.3.1.30]
* DM194_22570: sugar transferase [K16566]
* DM194_12855: glycosyltransferase family 2 protein [K16555; EC 2.4.-.-]
